Glycine biosynthesis in Streptomyces corynorhini

Class: Amino-acid biosynthesis. Proteins placed by automatic annotation (unreviewed entries).

Sub-pathway: glycine from L-serine
Step 1 of 1: glycine hydroxymethyltransferase (EC 2.1.2.1). Genes: glyA (DVH02_14130, A0A370B6V4), glyA (DVH02_15580, A0A370BC20)
  (6R)-5,10-methylene-5,6,7,8-tetrahydrofolate + glycine + H2O = (6S)-5,6,7,8-tetrahydrofolate + L-serine [RHEA:15481]
